Organism: Beta vulgaris subsp. vulgaris
Source: MapMan bin assignment (MapMan store resource 534)

Genes assigned to this bin (3):
- bv4_073960_jkja
- bv5_098310_eior
- bv6_143620_cnch

MapMan bin: Protein modification > phosphorylation > TKL protein kinase superfamily > protein kinase (RKF3)
Identifier: 18.4.1.23
Parent bin: Protein modification > phosphorylation > TKL protein kinase superfamily
